2-dehydro-3-deoxy-D-gluconate degradation in Salmonella enterica subsp. enterica serovar Typhimurium str. SL1344

Class: Carbohydrate acid metabolism. Proteins placed by automatic annotation (unreviewed entries).

Sub-pathway: D-glyceraldehyde 3-phosphate and pyruvate from 2-dehydro-3-deoxy-D-gluconate
Step 2 of 2: 2-dehydro-3-deoxy-phosphogluconate aldolase (EC 4.1.2.14); 2-dehydro-3-deoxy-phosphogluconate/2-dehydro-3-deoxy-6-phosphogalactonate aldolase (EC 4.1.2.55); (4S)-4-hydroxy-2-oxoglutarate aldolase (EC 4.1.3.42). Genes: eda (SL1344_1818, A0A0H3NCB2)
  2-dehydro-3-deoxy-6-phospho-D-gluconate = D-glyceraldehyde 3-phosphate + pyruvate [RHEA:17089]
  (4S)-4-hydroxy-2-oxoglutarate = glyoxylate + pyruvate [RHEA:35639]
